# Inositol phosphate metabolism - Pandoraea apista
KEGG pathway papi00562
Organism: Pandoraea apista (Prokaryotes > Bacteria > Betaproteobacteria > Pandoraea)
Derived from the reference map by orthology, which does not show that the pathway is active here.
Class: Metabolism > Carbohydrate metabolism

[Reactions]
- 1D-myo-Inositol 3-phosphate => myo-Inositol. 1D-myo-Inositol 3-phosphate + H2O <=> myo-Inositol + Orthophosphate (R01187, EC 3.1.3.25). Catalysed by myo-inositol-1(or 4)-monophosphatase: SG18_17090.
- Inositol 1-phosphate => myo-Inositol. Inositol 1-phosphate + H2O <=> myo-Inositol + Orthophosphate (R01185, EC 3.1.3.25). Catalysed by myo-inositol-1(or 4)-monophosphatase: SG18_17090.
- 3-Oxopropanoate => Acetyl-CoA. 3-Oxopropanoate + CoA + NAD+ <=> Acetyl-CoA + CO2 + NADH + H+ (R00705, EC 1.2.1.18, 1.2.1.27). Catalysed by malonate-semialdehyde dehydrogenase (acetylating) / methylmalonate-semialdehyde dehydrogenase: SG18_04630, SG18_12565.
- 3-Oxopropanoate => Acetyl-CoA. 3-Oxopropanoate + CoA + NADP+ <=> Acetyl-CoA + CO2 + NADPH + H+ (R00706, EC 1.2.1.18). Catalysed by malonate-semialdehyde dehydrogenase (acetylating) / methylmalonate-semialdehyde dehydrogenase: SG18_04630, SG18_12565.
- Glycerone phosphate => D-Glyceraldehyde 3-phosphate. D-Glyceraldehyde 3-phosphate <=> Glycerone phosphate (R01015, EC 5.3.1.1). Catalysed by triosephosphate isomerase (TIM): SG18_16705.
- myo-Inositol 4-phosphate => myo-Inositol. myo-Inositol 4-phosphate + H2O <=> myo-Inositol + Orthophosphate (R01186, EC 3.1.3.25). Catalysed by myo-inositol-1(or 4)-monophosphatase: SG18_17090.
- Phytic acid => Inositol 1,2,3,5,6-pentakisphosphate. Phytic acid + H2O <=> Inositol 1,2,3,5,6-pentakisphosphate + Orthophosphate (R03372, EC 3.1.3.26). Catalysed by 4-phytase / acid phosphatase: SG18_25920.
